L-homocysteine biosynthesis in Streptomyces palmae

Class: Amino-acid biosynthesis. Proteins placed by automatic annotation (unreviewed entries).

Sub-pathway: L-homocysteine from S-adenosyl-L-homocysteine
Step 1 of 1: adenosylhomocysteinase (EC 3.13.2.1). Genes: ahcY (E4099_30865, A0A4Z0FRN3)
  S-adenosyl-L-homocysteine + H2O = L-homocysteine + adenosine [RHEA:21708]
